Organism: Parasedimentitalea marina. Proteins placed by automatic annotation (unreviewed entries).

Member. Genes: EBB79_16015 (A0A3T0N5E5)
  apo-[peptidyl-carrier protein] + CoA = holo-[peptidyl-carrier protein] + adenosine 3',5'-bisphosphate + H(+) [RHEA:46228]
  apo-[aryl-carrier protein] + CoA = holo-[aryl-carrier protein] + adenosine 3',5'-bisphosphate + H(+) [RHEA:48404]

Pathway: enterobactin biosynthesis (siderophore biosynthesis) in Parasedimentitalea marina.
